Organism: Durio zibethinus
Source: MapMan bin assignment (PLAZA 5.0)

Genes assigned to this bin (1):
- Duzib205G0883

MapMan bin: External stimuli response > pathogen > defense mechanisms > systemic acquired resistance (SAR) > pipecolic acid metabolism > cyclodeaminase (SARD4)
Identifier: 26.9.3.1.5.2
Parent bin: External stimuli response > pathogen > defense mechanisms > systemic acquired resistance (SAR) > pipecolic acid metabolism
